Carbohydrate-active enzymes of one genome, by CAZy family (locus or protein name [GenBank protein]).
Glycoside Hydrolases (GH) in 53 proteins; GlycosylTransferases (GT) in 31 proteins; Polysaccharide Lyases (PL) in 1 proteins; Carbohydrate Esterases (CE) in 3 proteins; Auxiliary Activitys (AA) in 2 proteins; Carbohydrate-Binding Modules (CBM) in 18 proteins

GH1
  VDT1_3511 (BglB) [CAK4074632.1]
GH3
  VDT1_0015 (Nagz_1) [CAK4066574.1]
  VDT1_3757 (Nagz_2) [CAK4075036.1]
GH4
  VDT1_1865 (Lich_1) [CAK4069570.1]
  VDT1_3569 (Lich_2) [CAK4074729.1]
GH9
  VDT1_2860 [CAK4071087.1]
GH13
  VDT1_3937 (MalS) [CAK4075332.1]
  VDT1_4055 (GlgE) [CAK4075533.1]
  VDT1_3607 (SucP) [CAK4074791.1]
  VDT1_1593 (TreA) [CAK4069135.1]
  VDT1_0749 (AmyM) [CAK4067756.1]
  VDT1_4051 (Mall_2) [CAK4075525.1]
  VDT1_3254 (Tam_1) [CAK4074176.1]
  VDT1_3587 (AmS) [CAK4074755.1]
  VDT1_3601 (Mall_1) [CAK4074781.1]
GH16
  VDT1_3754 [CAK4075030.1]
GH17
  VDT1_3753 [CAK4075028.1]
GH18
  VDT1_2959 (Chia_1) [CAK4073695.1]
GH18+CBM5
  VDT1_3778 (Chia_2) [CAK4075075.1]
GH19+CBM5
  VDT1_0153 [CAK4066789.1]
GH20
  VDT1_3658 [CAK4074872.1]
  VDT1_2858 (ExoI) [CAK4071083.1]
  VDT1_0230 (ChB) [CAK4066917.1]
GH23
  VDT1_2725 (Mltc_1) [CAK4070863.1]
  PVDT1_13 (Mltf_3) [CAK4076518.1]
  VDT1_3561 (Mltc_2) [CAK4074716.1]
  VDT1_0215 (Mltf_2) [CAK4066893.1]
  VDT1_0023 (SlT) [CAK4066586.1]
  VDT1_0031 (Mltf_1) [CAK4066600.1]
GH23+CBM50+CBM50+CBM50
  VDT1_1617 (YneA) [CAK4069175.1]
GH31
  VDT1_2981 [CAK4073733.1]
GH32
  VDT1_3588 (SacC) [CAK4074757.1]
  VDT1_0668 [CAK4067631.1]
GH33
  VDT1_3899 (NanH) (fragment) [CAK4075269.1]
GH36
  VDT1_0484 [CAK4067332.1]
GH65
  VDT1_3592 (YcjT) [CAK4074765.1]
GH73
  VDT1_1511 (FlgJ) [CAK4069008.1]
GH77
  VDT1_3735 (MalQ) [CAK4075002.1]
GH94
  VDT1_2857 (ChbP) [CAK4071081.1]
GH102
  VDT1_0135 (MltA) [CAK4066758.1]
GH103
  VDT1_1396 [CAK4068857.1]
GH133
  VDT1_3904 [CAK4075279.1]
GH149
  VDT1_3745 [CAK4075016.1]
GHnc
  VDT1_1873 [CAK4069584.1]
  VDT1_0866 [CAK4067963.1]
  VDT1_1310 (MltG) [CAK4068711.1]
  VDT1_1579 (RlpA) [CAK4069120.1]
GT1
  VDT1_1847 [CAK4069553.1]
GT2
  VDT1_3826 [CAK4075150.1]
  VDT1_0927 [CAK4068067.1]
  VDT1_1001 [CAK4068186.1]
  VDT1_3473 [CAK4074566.1]
  VDT1_2456 [CAK4070436.1]
  VDT1_2464 [CAK4070450.1]
GT4
  VDT1_0918 (Gtfa_1) [CAK4068049.1]
  VDT1_0920 [CAK4068053.1]
  VDT1_0919 (Msha_1) [CAK4068051.1]
  VDT1_0926 (Msha_2) [CAK4068065.1]
  VDT1_0924 [CAK4068061.1]
  VDT1_2509 [CAK4070529.1]
  VDT1_2485 (Gtfa_2) [CAK4070483.1]
  VDT1_2463 (Msha_3) [CAK4070448.1]
  VDT1_2470 (Msha_4) [CAK4070459.1]
  VDT1_3829 [CAK4075155.1]
GT5
  VDT1_0443 (GlgA) [CAK4067259.1]
GT9
  VDT1_2473 (RfaF) [CAK4070462.1]
  VDT1_2465 [CAK4070451.1]
GT19
  VDT1_1626 (LpxB) [CAK4069186.1]
GT26
  VDT1_3833 (TagA) [CAK4075160.1]
GT28
  VDT1_1723 (MurG) [CAK4069350.1]
GT30
  VDT1_2469 (WaaA) [CAK4070458.1]
GT35
  VDT1_3734 (MalP) [CAK4075001.1]
GT44
  PVDT1_24 (TcdA) [CAK4076539.1]
GT51
  VDT1_2847 (MrcB) [CAK4071062.1]
  VDT1_2083 (MrcA) [CAK4069903.1]
GT56
  VDT1_2478 (WecF) [CAK4070469.1]
GT119
  VDT1_1578 (MrdB) [CAK4069119.1]
  VDT1_1724 (FtsW) [CAK4069352.1]
PL12
  VDT1_2508 [CAK4070527.1]
CE9
  VDT1_0236 (Naga_1) [CAK4066924.1]
  VDT1_3889 (Naga_2) [CAK4075248.1]
CE11
  VDT1_1718 (LpxC) [CAK4069340.1]
AA10+CBM5
  VDT1_1139 (Gbpa_1) [CAK4068419.1]
AA10+CBM73
  VDT1_4014 (Gbpa_2) [CAK4075465.1]
CBM5+GH18
  VDT1_2922 [CAK4073638.1]
CBM34+GH13
  VDT1_0741 (NplT) [CAK4067740.1]
  VDT1_4054 (MalZ) [CAK4075531.1]
CBM41+CBM48+GH13
  VDT1_3905 (Glgx_2) [CAK4075281.1]
CBM48+GH13
  VDT1_3736 (GlgB) [CAK4075003.1]
  VDT1_3901 (Glgx_1) [CAK4075273.1]
CBM50
  VDT1_2379 [CAK4070319.1]
  VDT1_3684 (Mepm_1) [CAK4074918.1]
  VDT1_2807 (NlpD) [CAK4070999.1]
  VDT1_3845 (Mepm_2) [CAK4075177.1]
CBM50+CBM50+CBM50
  VDT1_2012 [CAK4069804.1]
CBM69
  VDT1_0747 [CAK4067752.1]

Name of this entry: Vibrio sp. 16 isolate VDT1.